DTDP-L-rhamnose biosynthesis in Phytohabitans rumicis

Class: Carbohydrate biosynthesis. Proteins placed by automatic annotation (unreviewed entries).

Other members. Genes: rmlD (Prum_082430, A0A6V8LI67)
